One subsystem of Path2Models BMID000000141456, a genome-scale metabolic model of Aspergillus clavatus (strain ATCC 1007 / CBS 513.65 / DSM 816 / NCTC 3887 / NRRL 1): 25 reactions and 16 genes.
The model assigns no subsystems; reactions are grouped by the KEGG pathway of their KEGG reaction, so a group may be only a fragment of its pathway. Arrows are two-way because the pipeline did not curate directions.

1. 5,10-Methylenetetrahydrofolate:dUMP C-methyltransferase, EC 2.1.1.45
   (6R)-5,10-methylenetetrahydrofolate + dUMP <=> dTMP + dihydrofolate(2-)  (intracellular)
   Genes: ACLA_054130

2. 5,6,7,8-tetrahydrofolate:NAD+ oxidoreductase, EC 1.5.1.3
   H(+) + NADH(2-) + dihydrofolate(2-) <=> (6S)-5,6,7,8-tetrahydrofolate + NAD(+)  (intracellular)
   Genes: ACLA_080730

3. 5,10-methylenetetrahydrofolate:NAD+ oxidoreductase, EC 1.5.1.15, 1.5.1.5
   (6R)-5,10-methylenetetrahydrofolate + NAD(+) <=> NADH(2-) + (6R)-5,10-methenyltetrahydrofolate  (intracellular)
   Genes: ACLA_058760 or ACLA_036640

4. R04326, EC 2.1.2.2
   H2O + N(1)-(5-phospho-D-ribosyl)glycinamide(1-) + (6R)-5,10-methenyltetrahydrofolate <=> 2 H(+) + N(2)-formyl-N(1)-(5-phospho-D-ribosyl)glycinamide(2-) + (6S)-5,6,7,8-tetrahydrofolate  (intracellular)
   Genes: ACLA_069830

5. 10-Formyltetrahydrofolate:5'-phosphoribosylglycinamide formyltransferase, EC 2.1.2.2
   H(+) + N(2)-formyl-N(1)-(5-phospho-D-ribosyl)glycinamide(2-) + (6S)-5,6,7,8-tetrahydrofolate <=> 10-formyltetrahydrofolate(2-) + N(1)-(5-phospho-D-ribosyl)glycinamide(1-)  (intracellular)
   Genes: ACLA_069830 or ACLA_036640 or ACLA_047010

6. 10-Formyltetrahydrofolate:5'-phosphoribosyl-5-amino-4-imidazolecarboxamide formyltransferase, EC 2.1.2.3
   10-formyltetrahydrofolate(2-) + 5-amino-1-(5-phospho-D-ribosyl)imidazole-4-carboxamide(2-) <=> 5-formamido-1-(5-phospho-D-ribosyl)imidazole-4-carboxamide(2-) + (6S)-5,6,7,8-tetrahydrofolate  (intracellular)
   Genes: ACLA_047010 or ACLA_036640 or ACLA_069830

7. 5,10-Methylenetetrahydrofolate:glycine hydroxymethyltransferase, EC 2.1.2.1
   (6R)-5,10-methylenetetrahydrofolate + H2O + glycine <=> L-serine + (6S)-5,6,7,8-tetrahydrofolate  (intracellular)
   Genes: ACLA_037240 or ACLA_079780 or ACLA_024730

8. S-aminomethyldihydrolipoylprotein:(6S)-tetrahydrofolate aminomethyltransferase (ammonia-forming), EC 2.1.2.10
   NH4(+) + dihydrolipoylprotein + (6R)-5,10-methylenetetrahydrofolate <=> (6S)-5,6,7,8-tetrahydrofolate + S(8)-aminomethyldihydrolipoylprotein  (intracellular)
   Genes: ACLA_024730 or ACLA_037240 or ACLA_079780

9. 10-Formyltetrahydrofolate amidohydrolase, EC 3.5.1.10
   H2O + 10-formyltetrahydrofolate(2-) <=> H(+) + formate + (6S)-5,6,7,8-tetrahydrofolate  (intracellular)
   Genes: ACLA_085270

10. Formate:tetrahydrofolate ligase (ADP-forming), EC 3.5.4.9, 6.3.4.3
   ATP + formate + (6S)-5,6,7,8-tetrahydrofolate <=> 10-formyltetrahydrofolate(2-) + ADP + phosphate  (intracellular)
   Genes: ACLA_036640 or ACLA_047010 or ACLA_069830

11. 5,10-Methenyltetrahydrofolate 5-hydrolase (decyclizing), EC 3.5.4.9, 6.3.4.3
   H2O + (6R)-5,10-methenyltetrahydrofolate <=> H(+) + 10-formyltetrahydrofolate(2-)  (intracellular)
   Genes: ACLA_036640

12. 10-Formyltetrahydrofolate:L-methionyl-tRNA N-formyltransferase, EC 2.1.2.9
   (6S)-5,6,7,8-tetrahydrofolate + N-formylmethionyl-tRNA(fMet) <=> 10-formyltetrahydrofolate(2-) + Met-tRNA(Met)  (intracellular)
   Genes: ACLA_088700

13. 5,6,7,8-tetrahydrofolate:NADP+ oxidoreductase, EC 1.5.1.3
   H(+) + dihydrofolate(2-) + NADPH <=> NADP(+) + (6S)-5,6,7,8-tetrahydrofolate  (intracellular)
   Genes: ACLA_080730

14. dihydrofolate:NADP+ oxidoreductase, EC 1.5.1.3
   H(+) + NADPH + folate <=> dihydrofolate(2-) + NADP(+)  (intracellular)
   Genes: ACLA_080730

15. dihydrofolate:NAD+ oxidoreductase, EC 1.5.1.3
   H(+) + NADH(2-) + folate <=> dihydrofolate(2-) + NAD(+)  (intracellular)
   Genes: ACLA_080730

16. 5-methyltetrahydrofolate:NAD+ oxidoreductase, EC 1.5.1.20
   H(+) + NADH(2-) + (6R)-5,10-methylenetetrahydrofolate <=> 5-methyltetrahydrofolate(2-) + NAD(+)  (intracellular)
   Genes: ACLA_001700 or ACLA_070260

17. 5-methyltetrahydrofolate:NADP+ oxidoreductase, EC 1.5.1.20, 1.7.99.5
   H(+) + (6R)-5,10-methylenetetrahydrofolate + NADPH <=> 5-methyltetrahydrofolate(2-) + NADP(+)  (intracellular)
   Genes: ACLA_001700 or ACLA_070260

18. 5-Methyltetrahydrofolate:L-homocysteine S-methyltransferase, EC 2.1.1.13, 2.1.1.14
   L-methionine zwitterion + (6S)-5,6,7,8-tetrahydrofolate <=> homocysteine zwitterion + 5-methyltetrahydrofolate(2-)  (intracellular)
   Genes: ACLA_003750 or ACLA_046680

19. 5-methyltetrahydrofolate:ferredoxin oxidoreductase, EC 1.5.7.1
   2 H(+) + 2 reduced ferredoxin + (6R)-5,10-methylenetetrahydrofolate <=> 2 oxidized ferredoxin + 5-methyltetrahydrofolate(2-)  (intracellular)
   Genes: ACLA_001700 or ACLA_070260

20. 5,10-methylenetetrahydrofolate:NADP+ oxidoreductase, EC 1.5.1.5
   (6R)-5,10-methylenetetrahydrofolate + NADP(+) <=> (6R)-5,10-methenyltetrahydrofolate + NADPH  (intracellular)
   Genes: ACLA_036640 or ACLA_058760

21. 5-Formyltetrahydrofolate cyclo-ligase (ADP-forming), EC 6.3.3.2
   H(+) + ATP + 5-Formyltetrahydrofolate <=> H(+) + (6R)-5,10-methenyltetrahydrofolate + ADP + phosphate  (intracellular)
   Genes: ACLA_007680

22. S-Aminomethyldihydrolipoylprotein:(6S)-tetrahydrofolate aminomethyltransferase (ammonia-forming), EC 2.1.2.10
   H2O + (6R)-5,10-methenyltetrahydrofolate <=> H(+) + 5-Formyltetrahydrofolate  (intracellular)
   Genes: ACLA_024730

23. 5,6,7,8-tetrahydrofolate:NADP+ oxidoreductase, EC 1.5.1.3
   2 H(+) + 2 NADPH + folate <=> 2 NADP(+) + (6S)-5,6,7,8-tetrahydrofolate  (intracellular)
   Genes: ACLA_080730

24. 5,6,7,8-tetrahydrofolate:NAD+ oxidoreductase, EC 1.5.1.3
   2 H(+) + 2 NADH(2-) + folate <=> (6S)-5,6,7,8-tetrahydrofolate + 2 NAD(+)  (intracellular)
   Genes: ACLA_080730

25. 5,10-Methylenetetrahydrofolate:D-alanine 2-hydroxymethyltransferase, EC 2.1.2.7
   D-alanine zwitterion + (6R)-5,10-methylenetetrahydrofolate + H2O <=> 2-methylserine zwitterion + (6S)-5,6,7,8-tetrahydrofolate  (intracellular)
   Genes: ACLA_024730 or ACLA_037240 or ACLA_079780

Genes: ACLA_069830, ACLA_036640, ACLA_047010, ACLA_054130, ACLA_037240, ACLA_079780, ACLA_024730, ACLA_085270, ACLA_058760, ACLA_080730, ACLA_001700, ACLA_070260, ACLA_007680, ACLA_088700, ACLA_003750, ACLA_046680

Subsystem: One carbon pool by folate